EMBL GEMs Erwinia oleae DAPP PG531: Tyrosine, Tryptophan, and Phenylalanine Metabolism
Organism: Erwinia oleae DAPP PG531
20 reactions and 29 genes.
The model file names no subsystems; reactions are grouped by the subsystem or pathway that their identifiers have in BiGG, VMH, KEGG or MetaCyc, so a group may be only a fragment of its pathway.

1. 3-deoxy-D-arabino-heptulosonate 7-phosphate synthetase, EC 2.5.1.54
   D-Erythrose 4-phosphate + H2O + Phosphoenolpyruvate => 2-Dehydro-3-deoxy-D-arabino-heptonate 7-phosphate + Phosphate  (cytosol)
   Genes: WP_034916514.1 or WP_034943584.1 or WP_034947839.1

2. 3-dehydroquinate synthase, EC 4.2.3.4
   2-Dehydro-3-deoxy-D-arabino-heptonate 7-phosphate => 3-Dehydroquinate + Phosphate  (cytosol)
   Genes: WP_034948518.1

3. 3-dehydroquinate dehydratase, irreversible, EC 4.2.1.10
   3-Dehydroquinate => 3-Dehydroshikimate + H2O  (cytosol)
   Genes: WP_034917393.1

4. Shikimate dehydrogenase, EC 1.1.1.282
   3-Dehydroshikimate + H+ + NADPH <=> NADP+ + Shikimate  (cytosol)
   Genes: WP_034948642.1

5. Shikimate kinase, EC 2.7.1.71
   ATP + Shikimate => ADP + H+ + Shikimate 5-phosphate  (cytosol)
   Genes: WP_034917585.1 or WP_034946990.1

6. 3-phosphoshikimate 1-carboxyvinyltransferase, EC 2.5.1.19
   Phosphoenolpyruvate + Shikimate 5-phosphate <=> 5-O-(1-Carboxyvinyl)-3-phosphoshikimate + Phosphate  (cytosol)
   Genes: WP_034948566.1

7. Chorismate synthase, EC 4.2.3.5
   5-O-(1-Carboxyvinyl)-3-phosphoshikimate => Chorismate + Phosphate  (cytosol)
   Genes: WP_034948103.1

8. Anthranilate synthase, EC 4.1.3.27
   Chorismate + L-Glutamine => Anthranilate + L-Glutamate + H+ + Pyruvate  (cytosol)
   Genes: WP_034948390.1 and WP_034948392.1

9. Anthranilate phosphoribosyltransferase, EC 2.4.2.18
   Anthranilate + 5-Phospho-alpha-D-ribose 1-diphosphate => Diphosphate + N-(5-Phospho-D-ribosyl)anthranilate  (cytosol)
   Genes: WP_034944944.1 or WP_034948390.1

10. Phosphoribosylanthranilate isomerase (irreversible), EC 5.3.1.24
   N-(5-Phospho-D-ribosyl)anthranilate => 1-(2-Carboxyphenylamino)-1-deoxy-D-ribulose 5-phosphate  (cytosol)
   Genes: WP_034948388.1

11. Indole-3-glycerol-phosphate synthase, EC 4.1.1.48
   1-(2-Carboxyphenylamino)-1-deoxy-D-ribulose 5-phosphate + H+ => C'-(3-Indolyl)-glycerol 3-phosphate + CO2 + H2O  (cytosol)
   Genes: WP_034948388.1

12. Tryptophan synthase (indoleglycerol phosphate), EC 4.2.1.20
   C'-(3-Indolyl)-glycerol 3-phosphate + L-Serine => Glyceraldehyde 3-phosphate + H2O + L-Tryptophan  (cytosol)
   Genes: WP_034948385.1 and WP_034948386.1

13. Tryptophan synthase (indoleglycerol phosphate), EC 4.2.1.20
   C'-(3-Indolyl)-glycerol 3-phosphate => Glyceraldehyde 3-phosphate + Indole  (cytosol)
   Genes: WP_034948385.1 and WP_034948386.1

14. Tryptophan synthase (indole), EC 4.2.1.20
   Indole + L-Serine => H2O + L-Tryptophan  (cytosol)
   Genes: WP_034948385.1 and WP_034948386.1

15. Phenylalanine transaminase, EC 2.6.1.9
   2-Oxoglutarate + L-Phenylalanine <=> L-Glutamate + Phenylpyruvate  (cytosol)
   Genes: WP_034912550.1 or WP_034943373.1 or WP_034944417.1 or WP_034945975.1 or WP_034946107.1 or WP_034948623.1 or WP_034949704.1 or WP_034949820.1 or WP_052118501.1 or WP_072016920.1

16. Tyrosine transaminase, EC 2.6.1.1, 2.6.1.5, 2.6.1.57
   2-Oxoglutarate + L-Tyrosine <=> 3-(4-Hydroxyphenyl)pyruvate + L-Glutamate  (cytosol)
   Genes: WP_034912550.1 or WP_034943373.1 or WP_034945975.1 or WP_034946107.1 or WP_034949704.1 or WP_034949820.1 or WP_052118501.1 or WP_072016920.1

17. Chorismate mutase, EC 5.4.99.5
   Chorismate => Prephenate  (cytosol)
   Genes: WP_034947885.1 or WP_034947892.1

18. Prephenate dehydrogenase, EC 1.3.1.12
   NAD+ + Prephenate => 3-(4-Hydroxyphenyl)pyruvate + CO2 + NADH  (cytosol)
   Genes: WP_034947892.1

19. Prephenate dehydratase, EC 4.2.1.91
   H+ + Prephenate => CO2 + H2O + Phenylpyruvate  (cytosol)
   Genes: WP_034947885.1

20. Phospho-L-tyrosine phosphatase (periplasmic)
   H2O + Phosphotyrosine => Phosphate + L-Tyrosine  (periplasm)
   Genes: WP_084089801.1